L-arabinan degradation in Daedalea quercina L-15889

Class: Glycan metabolism. Proteins placed by automatic annotation (unreviewed entries).

Other members. Genes: DAEQUDRAFT_746512 (A0A165N632)
